EMBL GEMs Amycolatopsis jejuensis NRRL B 24427: Glyoxylate and dicarboxylate metabolism
Organism: Amycolatopsis jejuensis NRRL B 24427
3 reactions and 5 genes.
The model file names no subsystems; reactions are grouped by the subsystem or pathway that their identifiers have in BiGG, VMH, KEGG or MetaCyc, so a group may be only a fragment of its pathway.

reaction | equation | compartment | EC | gene rule | PMID
Glycolate oxidase | Glycolate + O2 → Glyoxylate + Hydrogen peroxide | cytosol | 1.1.3.15 | WP_033290019.1 or WP_033293885.1 | -
Glyoxylate oxidase | Glyoxylate + H2O + NAD+ → 2 H+ + NADH + Oxalate | cytosol | - | WP_033288184.1 or WP_033288782.1 | -
Glycine oxidase | Glycine + H2O + O2 → Glyoxylate + Hydrogen peroxide + Ammonium | cytosol | 1.4.3.19, 1.4.3.3 | WP_084145280.1 | -

Genes: WP_033288184.1, WP_033288782.1, WP_033290019.1, WP_033293885.1, WP_084145280.1